EMBL GEMs Hymenobacter coccineus CCM 8649: Glycolysis / Gluconeogenesis
Organism: Hymenobacter coccineus CCM 8649
18 reactions and 21 genes.
The model file names no subsystems; reactions are grouped by the subsystem or pathway that their identifiers have in BiGG, VMH, KEGG or MetaCyc, so a group may be only a fragment of its pathway.

reaction | equation | compartment | EC | gene rule | PMID
Alcohol dehydrogenase (ethanol, NADP) | Ethanol + Nicotinamide adenine dinucleotide phosphate <-> Acetaldehyde + H+ + Nicotinamide adenine dinucleotide phosphate - reduced | cytosol | 1.1.1.1, 1.1.1.184, 1.1.1.2 | WP_070741748.1 or WP_070744467.1 or WP_070745932.1 | -
Enolase | D-Glycerate 2-phosphate <-> H2O + Phosphoenolpyruvate | cytosol | 4.2.1.11 | WP_070744263.1 | -
Pyruvate kinase | ADP + H+ + Phosphoenolpyruvate -> ATP + Pyruvate | cytosol | 2.7.1.40 | WP_070745012.1 or WP_070745014.1 | -
Pyruvate-ferredoxin oxidoreductase | Coenzyme A + Pyruvate + 2 Oxidized ferredoxin -> Acetyl-CoA + CO2 + H+ + 2 Reduced ferredoxin | cytosol | 1.2.7.1, 1.2.7.11 | - | -
Glycine-cleavage complex | Nicotinamide adenine dinucleotide + Dihydrolipolprotein -> H+ + Nicotinamide adenine dinucleotide - reduced + Lipoylprotein | cytosol | 1.8.1.4 | WP_070740008.1 or WP_070746397.1 | -
PEPCK re | GTP + Oxaloacetate -> CO2 + GDP + Phosphoenolpyruvate | cytosol | 4.1.1.32 | WP_083326246.1 | -
Phosphoglycerate mutase | D-Glycerate 2-phosphate <-> 3-Phospho-D-glycerate | cytosol | 5.4.2.12 | WP_070740698.1 or WP_070744140.1 or WP_070746489.1 | -
Phosphoglycerate kinase | 3-Phospho-D-glycerate + ATP <-> 3-Phospho-D-glyceroyl phosphate + ADP | cytosol | 2.7.2.3 | WP_070741417.1 | -
Glyceraldehyde-3-phosphate dehydrogenase | Glyceraldehyde 3-phosphate + Nicotinamide adenine dinucleotide + Phosphate <-> 3-Phospho-D-glyceroyl phosphate + H+ + Nicotinamide adenine dinucleotide - reduced | cytosol | 1.2.1.59 | WP_070740785.1 | -
Fructose-bisphosphate aldolase | D-Fructose 1,6-bisphosphate <-> Dihydroxyacetone phosphate + Glyceraldehyde 3-phosphate | cytosol | 4.1.2.13 | WP_070739390.1 | -
Triose-phosphate isomerase | Dihydroxyacetone phosphate <-> Glyceraldehyde 3-phosphate | cytosol | 5.3.1.1 | WP_070741417.1 | -
Fructose-bisphosphatase | D-Fructose 1,6-bisphosphate + H2O -> D-Fructose 6-phosphate + Phosphate | cytosol | 3.1.3.11 | WP_070747704.1 | -
Phosphofructokinase | ATP + D-Fructose 6-phosphate -> ADP + D-Fructose 1,6-bisphosphate + H+ | cytosol | 2.7.1.11 | WP_070742813.1 | -
1,4-alpha-glucan branching enzyme (glycogen -> bglycogen) | Glycogen -> Branching glycogen | cytosol | 2.4.1.18 | WP_070745749.1 | -
Glycogen debranching enzyme (bglycogen -> glycogen) | Branching glycogen -> Glycogen | cytosol | 2.4.1.18 | - | -
Glycogen phosphorylase | Glycogen + Phosphate -> D-Glucose 1-phosphate | cytosol | - | WP_070745749.1 or WP_070747516.1 | -
Glucose-1-phosphate adenylyltransferase | ATP + D-Glucose 1-phosphate + H+ -> ADPglucose + Diphosphate | cytosol | 2.7.7.27 | - | -
Glycogen synthase (ADPGlc) | ADPglucose -> ADP + Glycogen + H+ | cytosol | 2.4.1.21 | WP_070739286.1 or WP_070742340.1 | -